DNA replication - Ochotona curzoniae (black-lipped pika)
KEGG pathway ocz03030
Organism: Ochotona curzoniae (black-lipped pika) (Eukaryotes > Animals > Mammals > Lagomorpha)
The steps and any description are KEGG's general ones. This genome's genes are matched to them by orthology.
Class: Genetic Information Processing > Replication and repair

Genes
* MCM5 (121159836): DNA replication licensing factor MCM5 [K02209; EC 5.6.2.3]
* MCM7 (121151497): DNA replication licensing factor MCM7 [K02210; EC 5.6.2.3]
* MCM4 (121151282): DNA replication licensing factor MCM4 [K02212; EC 5.6.2.3]
* POLA1 (121169538): DNA polymerase alpha subunit A [K02320; EC 2.7.7.7]
* POLA2 (121150219): DNA polymerase alpha subunit B [K02321]
* POLE (121160953): DNA polymerase epsilon subunit 1 [K02324; EC 2.7.7.7]
* POLE2 (121148605): DNA polymerase epsilon subunit 2 [K02325; EC 2.7.7.7]
* POLE3 (121144593): DNA polymerase epsilon subunit 3 [K02326; EC 2.7.7.7]
* POLD1 (121154903): DNA polymerase delta subunit 1 [K02327; EC 2.7.7.7]
* POLD2 (121145748): DNA polymerase delta subunit 2 [K02328]
* MCM2 (121166168): DNA replication licensing factor MCM2 [K02540; EC 5.6.2.3]
* MCM3 (121158662): DNA replication licensing factor MCM3 [K02541; EC 5.6.2.3]
* MCM6 (121150571): DNA replication licensing factor MCM6 [K02542; EC 5.6.2.3]
* PRIM1 (121158573): DNA primase small subunit [K02684; EC 2.7.7.102]
* PRIM2 (121158690): DNA primase large subunit [K02685]
* SSBP1 (121170800): single-strand DNA-binding protein [K03111]
* RNASEH1 (121164654): ribonuclease HI [K03469; EC 3.1.26.4]
* POLD3 (121145255): DNA polymerase delta subunit 3 [K03504]
* 121151040: DNA polymerase delta subunit 3 [K03504]
* POLD4 (121150031): DNA polymerase delta subunit 4 [K03505]
* POLE4 (121164987): DNA polymerase epsilon subunit 4 [K03506; EC 2.7.7.7]
* FEN1 (121157657): (RefSeq) flap endonuclease 1 [K04799; EC 3.1.-.-]
* PCNA (121157025): proliferating cell nuclear antigen [K04802]
* RPA1 (121169677): replication factor A1 [K07466]
* RPA3 (121145651): replication factor A3 [K10740]
* DNA2 (121153357): DNA replication ATP-dependent helicase/nuclease Dna2 [K10742; EC 5.6.2.3, 3.1.-.-]
* RNASEH2A (121163369): ribonuclease H2 subunit A [K10743; EC 3.1.26.4]
* RNASEH2B (121163718): ribonuclease H2 subunit B [K10744]
* RNASEH2C (121150119): ribonuclease H2 subunit C [K10745]
* LIG1 (121154838): DNA ligase 1 [K10747; EC 6.5.1.1, 6.5.1.6, 6.5.1.7]
* RFC1 (121146696): replication factor C subunit 1 [K10754]
* RFC2 (121151929): replication factor C subunit 2/4 [K10755]
* RFC4 (121171385): replication factor C subunit 2/4 [K10755]
* RFC5 (121160837): replication factor C subunit 3/5 [K10756]
* RFC3 (121163751): replication factor C subunit 3/5 [K10756]
